# Inositol phosphate metabolism - Haloimpatiens sporogenes
KEGG pathway hspg00562
Organism: Haloimpatiens sporogenes (Prokaryotes > Bacteria > Clostridia > Haloimpatiens)
Genes are placed on KEGG's reference pathway by orthology. The organism may not use every step.
Only part of this genome's gene assignments is listed here.
Class: Metabolism > Carbohydrate metabolism

Reactions:
* Glycerone phosphate => D-Glyceraldehyde 3-phosphate. D-Glyceraldehyde 3-phosphate <=> Glycerone phosphate (R01015, EC 5.3.1.1). Catalysed by triosephosphate isomerase (TIM): tpiA (ACER0A_011235).
